Organism: Rheinheimera pacifica. Proteins placed by automatic annotation (unreviewed entries).

Sub-pathway: GMP from guanine
Step 1 of 1: hypoxanthine phosphoribosyltransferase (EC 2.4.2.8); xanthine phosphoribosyltransferase (EC 2.4.2.22). Genes: gpt (SAMN05660691_03249, A0A1H6MWJ5)
  IMP + diphosphate = hypoxanthine + 5-phospho-alpha-D-ribose 1-diphosphate [RHEA:17973]
  GMP + diphosphate = guanine + 5-phospho-alpha-D-ribose 1-diphosphate [RHEA:25424]
  XMP + diphosphate = xanthine + 5-phospho-alpha-D-ribose 1-diphosphate [RHEA:10800]

Not placed at a step:
Member: inosine kinase (EC 2.7.1.73). Genes: gsk (SAMN05660691_02186, A0A1H6LUA6)
  inosine + ATP = IMP + ADP + H(+) [RHEA:21140]
  guanosine + ATP = GMP + ADP + H(+) [RHEA:27710]

Pathway: GMP biosynthesis via salvage pathway (purine metabolism) in Rheinheimera pacifica.
